Organism: Rattus norvegicus (translated from human by orthology)

Regulation collected from pathway and interaction resources:
Fgfr3 acts on [this gene product] [HPRD, PhosphoPoint, SPIKE; PMID 16169070]
Sp1 (Transcription factor Sp1) induces transcription of [this gene product] [ExTRI, RegNetwork, TRED, TRRUST, DoRothEA confidence A; PMID 22696638, 2403638]
Bcl11a represses transcription of [this gene product] [GOA; PMID 29606353]
Gata1 (Erythroid transcription factor) induces transcription of [this gene product] [ExTRI, NTNU.Curated; PMID 2403638]
Rreb1 represses transcription of [this gene product] [ExTRI, GEREDB, NTNU.Curated; PMID 20133935]
Binding partners, no direction known: A0A0G2JSW3 [HINT, HPRD, HuRI, IntAct, SPIKE; PMID 11747442, 24100324, 25502805, 11159543, 25416956, 31515488, 32296183, 16189514]; A0A1K0FUA4 [HINT, HPRD, HuRI, IntAct, SPIKE; PMID 11747442, 24100324, 25502805, 11159543, 25416956, 31515488, 32296183, 16189514]; A0A8I5ZV52 [HINT, HPRD, HuRI, IntAct, SPIKE; PMID 11747442, 24100324, 25502805, 11159543, 25416956, 31515488, 32296183, 16189514]; [this gene product] [HINT, HPRD; PMID 11747442, 24100324]; Hbe1 [HINT, HPRD, HuRI, IntAct, SPIKE; PMID 11747442, 24100324, 25502805, 11159543, 25416956, 31515488, 32296183, 16189514]; Hbe2 [HINT, HPRD, HuRI, IntAct, SPIKE; PMID 11747442, 24100324, 25502805, 11159543, 25416956, 31515488, 32296183, 16189514]

Target: A6HDA9
Identifier: A6HDA9